Organism: Hordeum vulgare
Source: MapMan bin assignment (PLAZA 5.0)

Subfamily ABCB transporter (32):
Horvu_MOREX_1H01G114400, Horvu_MOREX_1H01G506300, Horvu_MOREX_2H01G007700, Horvu_MOREX_2H01G007900, Horvu_MOREX_2H01G030300, Horvu_MOREX_2H01G438100, Horvu_MOREX_2H01G479800, Horvu_MOREX_2H01G501300, Horvu_MOREX_2H01G716600, Horvu_MOREX_3H01G138100, Horvu_MOREX_3H01G386200, Horvu_MOREX_3H01G386500, Horvu_MOREX_3H01G386700, Horvu_MOREX_3H01G387100, Horvu_MOREX_3H01G387600, Horvu_MOREX_3H01G410000, Horvu_MOREX_3H01G520400, Horvu_MOREX_3H01G575200, Horvu_MOREX_3H01G719900, Horvu_MOREX_4H01G272700, Horvu_MOREX_4H01G321600, Horvu_MOREX_4H01G448600, Horvu_MOREX_5H01G570700, Horvu_MOREX_5H01G570800, Horvu_MOREX_6H01G142500,
Horvu_MOREX_6H01G187900, Horvu_MOREX_6H01G232700, Horvu_MOREX_6H01G404400, Horvu_MOREX_7H01G373800, Horvu_MOREX_7H01G406800, Horvu_MOREX_7H01G407000, Horvu_MOREX_7H01G532900

Subfamily ABCC transporter (22):
Horvu_MOREX_2H01G056400, Horvu_MOREX_2H01G056500, Horvu_MOREX_2H01G149700, Horvu_MOREX_2H01G636500, Horvu_MOREX_2H01G649700, Horvu_MOREX_2H01G650000, Horvu_MOREX_3H01G148800, Horvu_MOREX_3H01G157100, Horvu_MOREX_3H01G528300, Horvu_MOREX_3H01G551000, Horvu_MOREX_3H01G686800, Horvu_MOREX_3H01G686900, Horvu_MOREX_3H01G687200, Horvu_MOREX_4H01G501300, Horvu_MOREX_5H01G660700, Horvu_MOREX_7H01G129200, Horvu_MOREX_7H01G129300, Horvu_MOREX_7H01G130000, Horvu_MOREX_7H01G130100, Horvu_MOREX_7H01G130300, Horvu_MOREX_7H01G167500, Horvu_MOREX_7H01G513300

Subfamily ABCD transporter (3):
Horvu_MOREX_1H01G023000 Horvu_MOREX_3H01G177500 Horvu_MOREX_3H01G692000

MapMan bin: Solute transport > primary active transport > ABC superfamily > ABC1 family
Identifier: 24.1.3.1
Parent bin: Solute transport > primary active transport > ABC superfamily
Child terms with annotated genes: Solute transport > primary active transport > ABC superfamily > ABC1 family > subfamily ABCB transporter (32); Solute transport > primary active transport > ABC superfamily > ABC1 family > subfamily ABCC transporter (22); Solute transport > primary active transport > ABC superfamily > ABC1 family > subfamily ABCD transporter (3)
